Pathway: Carbon fixation pathways in prokaryotes - Janibacter zhaoxuefangae G56
KEGG pathway jza00720
Organism: Janibacter zhaoxuefangae G56
Projected from a reference pathway through KEGG orthologs, so not all of it need apply to this organism.
Only part of this genome's gene assignments is listed here.
Class: Metabolism > Energy metabolism

Reactions
(R)-Methylmalonyl-CoA <=> Succinyl-CoA (R00833, EC 5.4.99.2). Catalysed by methylmalonyl-CoA mutase: scpA (ACQBAS_09975).
Succinate => Succinyl-CoA. ATP + Succinate + CoA <=> ADP + Orthophosphate + Succinyl-CoA (R00405, EC 6.2.1.5). Catalysed by succinyl-CoA synthetase alpha subunit: sucD (ACQBAS_10295); succinyl-CoA synthetase beta subunit: sucC (ACQBAS_10300).
Acetate => Acetyl-CoA. ATP + Acetate + CoA <=> AMP + Diphosphate + Acetyl-CoA (R00235, EC 6.2.1.1). Catalysed by acetyl-CoA synthetase: acs (ACQBAS_01550).
